MapMan bin: Multi-process regulation > phosphatidylinositol and inositol phosphate system > biosynthesis > lyso-phosphatidylinositol acyltransferase (LPIAT)
Species: Trochodendron aralioides
Database: MapMan bin assignment (PLAZA 5.0)
Identifier: 27.5.1.2
Parent bin: Multi-process regulation > phosphatidylinositol and inositol phosphate system > biosynthesis

Genes assigned to this bin (1):
- TAR633G1988
